Pathway: Arginine and proline metabolism - Psychromonas sp. CNPT3
KEGG pathway psy00330
Organism: Psychromonas sp. CNPT3 (Prokaryotes > Bacteria > other Gammaproteobacteria > Psychromonas)
The steps and any description are KEGG's general ones. This genome's genes are matched to them by orthology.
Class: Metabolism > Amino acid metabolism

Proline biosynthesis, glutamate => proline (module M00015, complete in this genome):
1. L-Glutamate => L-Glutamyl 5-phosphate. ATP + L-Glutamate <=> ADP + L-Glutamyl 5-phosphate (R00239, EC 2.7.2.11). Catalysed by glutamate 5-kinase: PCNPT3_10135.
2. L-Glutamyl 5-phosphate => L-Glutamate 5-semialdehyde. L-Glutamate 5-semialdehyde + Orthophosphate + NADP+ <=> L-Glutamyl 5-phosphate + NADPH + H+ (R03313, EC 1.2.1.41). Catalysed by glutamate-5-semialdehyde dehydrogenase: proA (PCNPT3_10130).
3. L-Glutamate 5-semialdehyde <=> (S)-1-Pyrroline-5-carboxylate. L-Glutamate 5-semialdehyde <=> (S)-1-Pyrroline-5-carboxylate + H2O (R03314). Non-enzymatic.
4. (S)-1-Pyrroline-5-carboxylate <=> L-Proline. L-Proline + NADP+ <=> (S)-1-Pyrroline-5-carboxylate + NADPH + H+ (R01251, EC 1.5.1.2). Catalysed by pyrroline-5-carboxylate reductase: PCNPT3_01575.

Proline degradation, proline => glutamate (module M00970, complete in this genome):
1. L-Proline => (S)-1-Pyrroline-5-carboxylate. L-Proline + Quinone <=> (S)-1-Pyrroline-5-carboxylate + Hydroquinone (R01253, EC 1.5.5.2). Catalysed by RHH-type transcriptional regulator, proline utilization regulon repressor / proline dehydrogenase / delta 1-pyrroline-5-carboxylate dehydrogenase: PCNPT3_01920.
2. (S)-1-Pyrroline-5-carboxylate <=> L-Glutamate 5-semialdehyde. L-Glutamate 5-semialdehyde <=> (S)-1-Pyrroline-5-carboxylate + H2O (R03314). Non-enzymatic.
3. L-Glutamate 5-semialdehyde => L-Glutamate. L-Glutamate 5-semialdehyde + NADP+ + H2O <=> L-Glutamate + NADPH + H+ (R13148, EC 1.2.1.88). Catalysed by RHH-type transcriptional regulator, proline utilization regulon repressor / proline dehydrogenase / delta 1-pyrroline-5-carboxylate dehydrogenase: PCNPT3_01920.

Polyamine biosynthesis, arginine => agmatine => putrescine => spermidine (module M00133, partly present):
1. L-Arginine => Agmatine. Reaction R00566. No gene is listed for this step.
2. Agmatine => Putrescine. Reaction R01157. No gene is listed for this step.
3. New starting compound: S-Adenosyl-L-methionine => S-Adenosylmethioninamine. S-Adenosyl-L-methionine + H+ <=> S-Adenosylmethioninamine + CO2 (R00178, EC 4.1.1.50). Catalysed by S-adenosylmethionine decarboxylase: PCNPT3_11055.
4. S-Adenosylmethioninamine + Putrescine => Spermidine. S-Adenosylmethioninamine + Putrescine <=> 5'-Methylthioadenosine + Spermidine (R01920, EC 2.5.1.16). Catalysed by spermidine synthase: PCNPT3_04195.

Further reactions:
- L-Arginine <=> Guanidinoacetate. L-Arginine + Glycine <=> L-Ornithine + Guanidinoacetate (R00565, EC 2.1.4.1). Catalysed by glycine amidinotransferase: PCNPT3_10695.
- (S)-1-Pyrroline-5-carboxylate <=> L-Proline. L-Proline + NAD+ <=> (S)-1-Pyrroline-5-carboxylate + NADH + H+ (R01248, EC 1.5.1.2). Catalysed by pyrroline-5-carboxylate reductase: PCNPT3_01575.
- 4-Aminobutanoate => 4-Guanidinobutanoate. L-Arginine + 4-Aminobutanoate <=> L-Ornithine + 4-Guanidinobutanoate (R01989, EC 2.1.4.1). Catalysed by glycine amidinotransferase: PCNPT3_10695.
- L-Aspartate 4-semialdehyde + Putrescine => Carboxyspermidine. Putrescine + L-Aspartate 4-semialdehyde + NADPH + H+ <=> Carboxyspermidine + H2O + NADP+ (R09079, EC 1.5.1.43). Catalysed by carboxynorspermidine synthase: PCNPT3_08250.
- Carboxyspermidine => Spermidine. Carboxyspermidine <=> Spermidine + CO2 (R09081, EC 4.1.1.96). Catalysed by carboxynorspermidine decarboxylase: PCNPT3_08255.
- L-Glutamate 5-semialdehyde => L-Glutamate. L-Glutamate 5-semialdehyde + NAD+ + H2O <=> L-Glutamate + NADH + H+ (R00245, EC 1.2.1.88). Catalysed by RHH-type transcriptional regulator, proline utilization regulon repressor / proline dehydrogenase / delta 1-pyrroline-5-carboxylate dehydrogenase: PCNPT3_01920.
- (S)-1-Pyrroline-5-carboxylate => L-Glutamate. (S)-1-Pyrroline-5-carboxylate + NAD+ + 2 H2O <=> L-Glutamate + NADH + H+ (R00707, EC 1.2.1.88). Catalysed by RHH-type transcriptional regulator, proline utilization regulon repressor / proline dehydrogenase / delta 1-pyrroline-5-carboxylate dehydrogenase: PCNPT3_01920.
- L-1-Pyrroline-3-hydroxy-5-carboxylate => Hydroxyproline. Hydroxyproline + NAD+ <=> L-1-Pyrroline-3-hydroxy-5-carboxylate + NADH + H+ (R03291, EC 1.5.1.2). Catalysed by pyrroline-5-carboxylate reductase: PCNPT3_01575.
- L-1-Pyrroline-3-hydroxy-5-carboxylate => Hydroxyproline. Hydroxyproline + NADP+ <=> L-1-Pyrroline-3-hydroxy-5-carboxylate + NADPH + H+ (R03293, EC 1.5.1.2). Catalysed by pyrroline-5-carboxylate reductase: PCNPT3_01575.
- L-4-Hydroxyglutamate semialdehyde => L-erythro-4-Hydroxyglutamate. L-erythro-4-Hydroxyglutamate + NADH + H+ <=> L-4-Hydroxyglutamate semialdehyde + NAD+ + H2O (R05051, EC 1.2.1.88). Catalysed by RHH-type transcriptional regulator, proline utilization regulon repressor / proline dehydrogenase / delta 1-pyrroline-5-carboxylate dehydrogenase: PCNPT3_01920.
- L-1-Pyrroline-3-hydroxy-5-carboxylate => L-erythro-4-Hydroxyglutamate. L-1-Pyrroline-3-hydroxy-5-carboxylate + NAD+ + 2 H2O <=> L-erythro-4-Hydroxyglutamate + NADH + H+ (R04444, EC 1.2.1.88). Catalysed by RHH-type transcriptional regulator, proline utilization regulon repressor / proline dehydrogenase / delta 1-pyrroline-5-carboxylate dehydrogenase: PCNPT3_01920.
- L-1-Pyrroline-3-hydroxy-5-carboxylate => L-erythro-4-Hydroxyglutamate. L-1-Pyrroline-3-hydroxy-5-carboxylate + NADP+ + 2 H2O <=> L-erythro-4-Hydroxyglutamate + NADPH + H+ (R04445, EC 1.2.1.88). Catalysed by RHH-type transcriptional regulator, proline utilization regulon repressor / proline dehydrogenase / delta 1-pyrroline-5-carboxylate dehydrogenase: PCNPT3_01920.
- L-Ornithine <=> L-Proline. L-Ornithine <=> L-Proline + Ammonia (R00671, EC 4.3.1.12). Catalysed by ornithine cyclodeaminase: PCNPT3_02815.
- 1,3-Diaminopropane + L-Aspartate 4-semialdehyde => Carboxynorspermidine. 1,3-Diaminopropane + L-Aspartate 4-semialdehyde + NADPH + H+ <=> Carboxynorspermidine + H2O + NADP+ (R09080, EC 1.5.1.43). Catalysed by carboxynorspermidine synthase: PCNPT3_08250.
- Carboxynorspermidine => Norspermidine. Carboxynorspermidine <=> Norspermidine + CO2 (R09082, EC 4.1.1.96). Catalysed by carboxynorspermidine decarboxylase: PCNPT3_08255.

Modules complete in this genome:
- Proline biosynthesis, glutamate => proline (M00015)
- Proline degradation, proline => glutamate (M00970)
